MapMan bin: Photosynthesis > photophosphorylation > chlororespiration
Species: Magnolia biondii
Database: MapMan bin assignment (PLAZA 5.0)
Identifier: 1.1.8
Parent bin: Photosynthesis > photophosphorylation
Child terms with annotated genes: Photosynthesis > photophosphorylation > chlororespiration > NADH dehydrogenase-like (NDH) complex (38); Photosynthesis > photophosphorylation > chlororespiration > non-heme diiron quinol oxidase (PTOX) (1)

Photosynthesis > photophosphorylation > chlororespiration > NADH dehydrogenase-like (NDH) complex (38):
MBI18_g40469_MAGBIO, MBI18_g28463_MAGBIO, MBI12_g14496_MAGBIO, MBI01_g33726_MAGBIO, MBI16_g10827_MAGBIO, MBI18_g11245_MAGBIO, MBI15_g05591_MAGBIO, MBI02_g19401_MAGBIO, MBI10_g47589_MAGBIO, MBI11_g25049_MAGBIO, MBI08_g23116_MAGBIO, MBI18_g11481_MAGBIO, MBI09_g40772_MAGBIO, MBI02_g23462_MAGBIO, MBI11_g15916_MAGBIO, MBI12_g29760_MAGBIO, MBI18_g11483_MAGBIO, MBI03_g35294_MAGBIO, MBI03_g13490_MAGBIO, MBI10_g47594_MAGBIO, MBI15_g35689_MAGBIO, MBI06_g15669_MAGBIO, MBI19_g17444_MAGBIO, MBI14_g03617_MAGBIO, MBI02_g29711_MAGBIO,
MBI10_g47590_MAGBIO, MBI04_g02614_MAGBIO, MBI11_g24605_MAGBIO, MBI18_g27684_MAGBIO, MBI19_g11844_MAGBIO, MBI18_g34964_MAGBIO, MBI16_g06252_MAGBIO, MBI10_g47593_MAGBIO, MBI02_g12272_MAGBIO, MBI18_g06814_MAGBIO, MBI12_g05373_MAGBIO, MBI06_g20965_MAGBIO, MBI12_g45864_MAGBIO

Photosynthesis > photophosphorylation > chlororespiration > non-heme diiron quinol oxidase (PTOX) (1):
MBI16_g26179_MAGBIO
